Organism: Aquabacterium olei. Proteins placed by automatic annotation (unreviewed entries).

Sub-pathway: dUMP from dCTP (dUTP route)
Step 1 of 2: dCTP deaminase (EC 3.5.4.13). Genes: dcd (DEH84_09945, A0A2U8FRM6)
  dCTP + H2O + H(+) = dUTP + NH4(+) [RHEA:22680]
Step 2 of 2: dUTP diphosphatase (EC 3.6.1.23). Genes: dut (DEH84_05980, A0A2U8FQ01)
  dUTP + H2O = dUMP + diphosphate + H(+) [RHEA:10248]

Pathway: dUMP biosynthesis (pyrimidine metabolism) in Aquabacterium olei.
